# Alanine, aspartate and glutamate metabolism - Comamonas antarctica
KEGG pathway aant00250
Organism: Comamonas antarctica (Prokaryotes > Bacteria > Betaproteobacteria > Comamonas)
Projected from a reference pathway through KEGG orthologs, so not all of it need apply to this organism.
Class: Metabolism > Amino acid metabolism

## GABA (gamma-Aminobutyrate) shunt (module M00027, partly present)
1) L-Glutamate => 4-Aminobutanoate. Reaction R00261. No gene is listed for this step.
2) 4-Aminobutanoate <=> Succinate semialdehyde. 4-Aminobutanoate + 2-Oxoglutarate <=> Succinate semialdehyde + L-Glutamate (R01648, EC 2.6.1.19). Catalysed by 4-aminobutyrate aminotransferase: gabT (HUK68_11810).
3) Succinate semialdehyde => Succinate. Succinate semialdehyde + NAD+ + H2O <=> Succinate + NADH + H+ (R00713, EC 1.2.1.16). Catalysed by succinate-semialdehyde dehydrogenase / glutarate-semialdehyde dehydrogenase: HUK68_01425, HUK68_04535, HUK68_05615, HUK68_13530. Alternatively: Succinate semialdehyde + NADP+ + H2O <=> Succinate + NADPH + H+ (R00714, EC 1.2.1.16, 1.2.1.79). Catalysed by succinate-semialdehyde dehydrogenase / glutarate-semialdehyde dehydrogenase: HUK68_01425, HUK68_04535, HUK68_05615, HUK68_13530.

## Further reactions
L-Glutamate <=> Ammonia + 2-Oxoglutarate. L-Glutamate + NAD+ + H2O <=> 2-Oxoglutarate + Ammonia + NADH + H+ (R00243, EC 1.4.1.3). Catalysed by glutamate dehydrogenase (NAD(P)+): HUK68_18730.
L-Glutamate <=> Ammonia + 2-Oxoglutarate. L-Glutamate + NADP+ + H2O <=> 2-Oxoglutarate + Ammonia + NADPH + H+ (R00248, EC 1.4.1.13, 1.4.1.3, 1.4.1.4). Catalysed by glutamate dehydrogenase (NAD(P)+): HUK68_18730; glutamate dehydrogenase (NADP+): gdhA (HUK68_14120); glutamate synthase (NADPH) large chain: HUK68_15990; glutamate synthase (NADPH) small chain: HUK68_15985.
L-Glutamine + 2-Oxoglutarate => L-Glutamate. 2 L-Glutamate + NADP+ <=> L-Glutamine + 2-Oxoglutarate + NADPH + H+ (R00114, EC 1.4.1.13). Catalysed by glutamate synthase (NADPH) large chain: HUK68_15990; glutamate synthase (NADPH) small chain: HUK68_15985.
L-Glutamate => L-Glutamine. ATP + L-Glutamate + Ammonia <=> ADP + Orthophosphate + L-Glutamine (R00253, EC 6.3.1.2). Catalysed by glutamine synthetase: glnA (HUK68_13570).
L-Glutamine => Ammonia + L-Glutamate. L-Glutamine + H2O <=> L-Glutamate + Ammonia (R00256, EC 3.5.1.38, 6.3.5.5). Catalysed by carbamoyl-phosphate synthase large subunit: carB (HUK68_13045); carbamoyl-phosphate synthase small subunit: carA (HUK68_13050); glutamin-(asparagin-)ase: HUK68_17505.
L-Glutamine => Carbamoyl phosphate. 2 ATP + L-Glutamine + HCO3- + H2O <=> 2 ADP + Orthophosphate + L-Glutamate + Carbamoyl phosphate (R00575, EC 6.3.5.5). Catalysed by carbamoyl-phosphate synthase large subunit: carB; carbamoyl-phosphate synthase small subunit: carA.
L-Glutamine => D-Glucosamine 6-phosphate. L-Glutamine + D-Fructose 6-phosphate <=> L-Glutamate + D-Glucosamine 6-phosphate (R00768, EC 2.6.1.16). Catalysed by glutamine---fructose-6-phosphate transaminase (isomerizing): glmS (HUK68_16715).
L-Glutamine => 5-Phosphoribosylamine. 5-Phosphoribosylamine + Diphosphate + L-Glutamate <=> L-Glutamine + 5-Phospho-alpha-D-ribose 1-diphosphate + H2O (R01072, EC 2.4.2.14). Catalysed by amidophosphoribosyltransferase: purF (HUK68_07465).
(S)-1-Pyrroline-5-carboxylate <=> L-Glutamate. (S)-1-Pyrroline-5-carboxylate + NAD+ + 2 H2O <=> L-Glutamate + NADH + H+ (R00707, EC 1.2.1.88). Catalysed by RHH-type transcriptional regulator, proline utilization regulon repressor / proline dehydrogenase / delta 1-pyrroline-5-carboxylate dehydrogenase: putA (HUK68_21555).
(S)-1-Pyrroline-5-carboxylate <=> L-Glutamate. (S)-1-Pyrroline-5-carboxylate + NADP+ + 2 H2O <=> L-Glutamate + NADPH + H+ (R00708, EC 1.2.1.88). Catalysed by RHH-type transcriptional regulator, proline utilization regulon repressor / proline dehydrogenase / delta 1-pyrroline-5-carboxylate dehydrogenase: putA.
L-Alanine <=> Pyruvate. L-Alanine + 2-Oxoglutarate <=> Pyruvate + L-Glutamate (R00258, EC 2.6.1.2). Catalysed by alanine-synthesizing transaminase: HUK68_14445.
L-Aspartate => L-Alanine. L-Aspartate <=> L-Alanine + CO2 (R00397, EC 4.1.1.12). Catalysed by aspartate 4-decarboxylase: HUK68_19395.
L-Asparagine => L-Aspartate. L-Asparagine + H2O <=> L-Aspartate + Ammonia (R00485, EC 3.5.1.1, 3.5.1.38). Catalysed by L-asparaginase: HUK68_08585; glutamin-(asparagin-)ase: HUK68_17505; L-asparaginase / beta-aspartyl-peptidase: HUK68_11750.
L-Aspartate => N6-(1,2-Dicarboxyethyl)-AMP. GTP + IMP + L-Aspartate <=> GDP + Orthophosphate + N6-(1,2-Dicarboxyethyl)-AMP (R01135, EC 6.3.4.4). Catalysed by adenylosuccinate synthase: HUK68_13605.
N6-(1,2-Dicarboxyethyl)-AMP => Fumarate. N6-(1,2-Dicarboxyethyl)-AMP <=> Fumarate + AMP (R01083, EC 4.3.2.2). Catalysed by adenylosuccinate lyase: purB (HUK68_00445).
L-Aspartate => N-Carbamoyl-L-aspartate. Carbamoyl phosphate + L-Aspartate <=> Orthophosphate + N-Carbamoyl-L-aspartate (R01397, EC 2.1.3.2). Catalysed by aspartate carbamoyltransferase catalytic subunit: HUK68_03280.
L-Aspartate => N-(L-Arginino)succinate. ATP + L-Citrulline + L-Aspartate <=> AMP + Diphosphate + N-(L-Arginino)succinate (R01954, EC 6.3.4.5). Catalysed by argininosuccinate synthase: argG (HUK68_07430).
N-(L-Arginino)succinate => Fumarate. N-(L-Arginino)succinate <=> Fumarate + L-Arginine (R01086, EC 4.3.2.1). Catalysed by argininosuccinate lyase: argH (HUK68_14850), HUK68_18935, HUK68_18940.
